(R)-pantothenate biosynthesis in Sagittula marina

Class: Cofactor biosynthesis. Proteins placed by automatic annotation (unreviewed entries).

Sub-pathway: (R)-pantoate from 3-methyl-2-oxobutanoate
Step 1 of 2: 3-methyl-2-oxobutanoate hydroxymethyltransferase (EC 2.1.2.11). Genes: panB (GGQ68_000540, A0A7W6GSL4)
  (6R)-5,10-methylene-5,6,7,8-tetrahydrofolate + 3-methyl-2-oxobutanoate + H2O = 2-dehydropantoate + (6S)-5,6,7,8-tetrahydrofolate [RHEA:11824]
Step 2 of 2: 2-dehydropantoate 2-reductase (EC 1.1.1.169). Genes: GGQ68_003852 (A0A7W6DQT7), GGQ68_002185 (A0A7W6GSI9)
  (R)-pantoate + NADP(+) = 2-dehydropantoate + NADPH + H(+) [RHEA:16233]

Sub-pathway: (R)-pantothenate from (R)-pantoate and beta-alanine
Step 1 of 1: pantoate--beta-alanine ligase (AMP-forming) (EC 6.3.2.1). Genes: panC (GGQ68_000541, A0A7W6GQV2)
  (R)-pantoate + beta-alanine + ATP = (R)-pantothenate + AMP + diphosphate + H(+) [RHEA:10912]
